Fatty acid beta-oxidation in Serratia oryzae

Class: Lipid metabolism. Proteins placed by automatic annotation (unreviewed entries).

Member: enoyl-CoA hydratase (EC 4.2.1.17); 3-hydroxyacyl-CoA dehydrogenase (EC 1.1.1.35); 3-hydroxybutyryl-CoA epimerase (EC 5.1.2.3). Genes: fadJ (BMI79_08170, A0A1S8CP48)
  a (3S)-3-hydroxyacyl-CoA = a (2E)-enoyl-CoA + H2O [RHEA:16105]
  a (3S)-3-hydroxyacyl-CoA + NAD(+) = a 3-oxoacyl-CoA + NADH + H(+) [RHEA:22432]
  a 4-saturated-(3S)-3-hydroxyacyl-CoA = a (3E)-enoyl-CoA + H2O [RHEA:20724]
  (3S)-3-hydroxybutanoyl-CoA = (3R)-3-hydroxybutanoyl-CoA [RHEA:21760]
Member: enoyl-CoA hydratase (EC 4.2.1.17); 3-hydroxyacyl-CoA dehydrogenase (EC 1.1.1.35); 3-hydroxybutyryl-CoA epimerase (EC 5.1.2.3); Delta(3)-Delta(2)-enoyl-CoA isomerase (EC 5.3.3.8). Genes: fadB (BMI79_18130, A0A1S8CFW3)
  a (3S)-3-hydroxyacyl-CoA = a (2E)-enoyl-CoA + H2O [RHEA:16105]
  a (3S)-3-hydroxyacyl-CoA + NAD(+) = a 3-oxoacyl-CoA + NADH + H(+) [RHEA:22432]
  a 4-saturated-(3S)-3-hydroxyacyl-CoA = a (3E)-enoyl-CoA + H2O [RHEA:20724]
  (3S)-3-hydroxybutanoyl-CoA = (3R)-3-hydroxybutanoyl-CoA [RHEA:21760]
  a (3E)-enoyl-CoA = a 4-saturated (2E)-enoyl-CoA [RHEA:45228]
  a (3Z)-enoyl-CoA = a 4-saturated (2E)-enoyl-CoA [RHEA:45900]
Member: long-chain-acyl-CoA dehydrogenase (EC 1.3.8.8); medium-chain acyl-CoA dehydrogenase (EC 1.3.8.7). Genes: fadE (BMI79_20775, A0A1S8CEB0)
  a long-chain 2,3-saturated fatty acyl-CoA + oxidized [electron-transfer flavoprotein] + H(+) = a long-chain (2E)-enoyl-CoA + reduced [electron-transfer flavoprotein] [RHEA:17721]
  a medium-chain 2,3-saturated fatty acyl-CoA + oxidized [electron-transfer flavoprotein] + H(+) = a medium-chain (2E)-enoyl-CoA + reduced [electron-transfer flavoprotein] [RHEA:14477]
Member: acetyl-CoA C-acyltransferase (EC 2.3.1.16). Genes: fadA (BMI79_18125, A0A1S8CGL0), fadI (BMI79_08175, A0A1S8CLR9)
  an acyl-CoA + acetyl-CoA = a 3-oxoacyl-CoA + CoA [RHEA:21564]
Member: 3-hydroxyacyl-CoA dehydrogenase (EC 1.1.1.35). Genes: BMI79_12630 (A0A1S8CJW7)
  a (3S)-3-hydroxyacyl-CoA + NAD(+) = a 3-oxoacyl-CoA + NADH + H(+) [RHEA:22432]
